Lipopolysaccharide biosynthesis in Myroides indicus

Class: Bacterial outer membrane biogenesis. Proteins placed by automatic annotation (unreviewed entries).

Member: 3-deoxy-8-phosphooctulonate synthase (EC 2.5.1.55). Genes: C8P70_10117 (A0A4R7F741)
  D-arabinose 5-phosphate + phosphoenolpyruvate + H2O = 3-deoxy-alpha-D-manno-2-octulosonate-8-phosphate + phosphate [RHEA:14053]
